Alginate biosynthesis in Zavarzinia compransoris

Class: Glycan biosynthesis. Proteins placed by automatic annotation (unreviewed entries).

Other members. Genes: DKG75_16170 (A0A317DZ38), DKG75_16180 (A0A317DZV4)
